Organism: Halostagnicola kamekurae. Proteins placed by automatic annotation (unreviewed entries).

Sub-pathway: 5-phospho-alpha-D-ribose 1-diphosphate from D-ribose 5-phosphate (route I)
Step 1 of 1: ribose-phosphate diphosphokinase (EC 2.7.6.1). Genes: prs (SAMN04488556_0429, A0A1I6PAI7)
  D-ribose 5-phosphate + ATP = 5-phospho-alpha-D-ribose 1-diphosphate + AMP + H(+) [RHEA:15609]

Pathway: 5-phospho-alpha-D-ribose 1-diphosphate biosynthesis (metabolic intermediate biosynthesis) in Halostagnicola kamekurae.
